Biosynthesis of various plant secondary metabolites - Chitinibacter bivalviorum
KEGG pathway chiz00999
Organism: Chitinibacter bivalviorum (Prokaryotes > Bacteria > Betaproteobacteria > Chitinibacter)
Derived from the reference map by orthology, which does not show that the pathway is active here.
Class: Metabolism > Biosynthesis of other secondary metabolites

## Reactions
  L-Methionine => S-Adenosyl-L-methionine. Orthophosphate + Diphosphate + S-Adenosyl-L-methionine <=> ATP + L-Methionine + H2O (R00177, EC 2.5.1.6). Catalysed by S-adenosylmethionine synthetase: HQ393_14850.
  3-Dehydroshikimate => 3,5-Dehydroshikimate. 3-Dehydroshikimate + NADP+ <=> 3,5-Dehydroshikimate + NADPH + H+ (R12885, EC 1.1.1.25). Catalysed by shikimate dehydrogenase: aroE (HQ393_01795).
